A KEGG organism pathway
Organism: Mycoplasma iguanae (Prokaryotes > Bacteria > Mycoplasmatota > Mycoplasma)
Genes are placed on KEGG's reference pathway by orthology. The organism may not use every step.
Only part of this genome's gene assignments is listed here.

Reactions
  D-Tagatose 6-phosphate <=> D-Tagatose 1,6-bisphosphate. D-Tagatose 6-phosphate + ATP <=> D-Tagatose 1,6-bisphosphate + ADP (R03236, EC 2.7.1.11). Catalysed by 6-phosphofructokinase 1: pfkA (NV226_00690).
  D-Tagatose 6-phosphate <=> D-Tagatose 1,6-bisphosphate. CTP + D-Tagatose 6-phosphate <=> CDP + D-Tagatose 1,6-bisphosphate (R03237, EC 2.7.1.11). Catalysed by 6-phosphofructokinase 1: pfkA.
  D-Tagatose 6-phosphate <=> D-Tagatose 1,6-bisphosphate. UTP + D-Tagatose 6-phosphate <=> UDP + D-Tagatose 1,6-bisphosphate (R03238, EC 2.7.1.11). Catalysed by 6-phosphofructokinase 1: pfkA.
  D-Tagatose 6-phosphate <=> D-Tagatose 1,6-bisphosphate. ITP + D-Tagatose 6-phosphate <=> IDP + D-Tagatose 1,6-bisphosphate (R03239, EC 2.7.1.11). Catalysed by 6-phosphofructokinase 1: pfkA.

Name of this pathway: Galactose metabolism - Mycoplasma iguanae
KEGG pathway migu00052
Class: Metabolism > Carbohydrate metabolism
